Organism: Yersinia canariae. Proteins placed by automatic annotation (unreviewed entries).

Sub-pathway: UDP-alpha-D-glucuronate from UDP-alpha-D-glucose
Step 1 of 1: UDP-glucose 6-dehydrogenase (EC 1.1.1.22). Genes: F0T03_11440 (A0A857F152)
  UDP-alpha-D-glucose + 2 NAD(+) + H2O = UDP-alpha-D-glucuronate + 2 NADH + 3 H(+) [RHEA:23596]

Pathway: UDP-alpha-D-glucuronate biosynthesis (nucleotide-sugar biosynthesis) in Yersinia canariae.
